Pathway: TGF-beta signaling pathway - Tetraodon nigroviridis (spotted green pufferfish)
KEGG pathway tng04350
Organism: Tetraodon nigroviridis (spotted green pufferfish) (Eukaryotes > Animals > Fishes > other Teleostei)
Genes are placed on KEGG's reference pathway by orthology. The organism may not use every step.
Class: Environmental Information Processing > Signal transduction

The transforming growth factor-beta (TGF-beta) family members, which include TGF-betas, activins and bone morphogenetic proteins (BMPs), are structurally related secreted cytokines found in species ranging from worms and insects to mammals. A wide spectrum of cellular functions such as proliferation, apoptosis, differentiation and migration are regulated by TGF-beta family members. TGF-beta family member binds to the Type II receptor and recruits Type I, whereby Type II receptor phosphorylates and activates Type I. The Type I receptor, in turn, phosphorylates receptor-activated Smads ( R-Smads: Smad1, Smad2, Smad3, Smad5, and Smad8). Once phosphorylated, R-Smads associate with the co-mediator Smad, Smad4, and the heteromeric complex then translocates into the nucleus. In the nucleus, Smad complexes activate specific genes through cooperative interactions with other DNA-binding and coactivator (or co-repressor) proteins.

Interactions and regulation (reference wiring, genes placed by orthology)
* GSTEN00014809G001 [BMP2] group (GSTEN00014809G001 [BMP2], GSTEN00020275G001 [BMP2], GSTEN00007099G001 [BMP2], GSTEN00031991G001 [BMP4]) activates GSTEN00034592G001 [BMPR1A] group (GSTEN00034592G001 [BMPR1A], GSTEN00017232G001 [BMPR1B], GSTEN00029389G001 [BMPR1B], GSTEN00000089G001 [ACVR1], GSTEN00002127G001 [ACVR1], GSTEN00030564G001 [ACVR1]).
* GSTEN00034592G001 [BMPR1A] group activates GSTEN00032865G001 [SMAD1] group (GSTEN00032865G001 [SMAD1], GSTEN00005726G001 [SMAD5], GSTEN00002259G001 [SMAD9], GSTEN00018869G001 [SMAD9]) by phosphorylation.
* GSTEN00034592G001 [BMPR1A] group binds GSTEN00024860G001 [BMPR2] and GSTEN00018147G001 [NEO1].
* GSTEN00019412G001 [INHBB] activates GSTEN00034592G001 [BMPR1A] group.
* The complex of GSTEN00017220G001 [SMAD4]/GSTEN00004746G001 [SMAD4]/GSTEN00008799G001 [SMAD4] + GSTEN00032865G001 [SMAD1] group induces expression of GSTEN00028755G001 [HAMP]/GSTEN00028756G001 [HAMP].
* The complex of Fe3+ + GSTEN00028369G001 [TF] activates GSTEN00015046G001 [TFRC]/GSTEN00025484G001 [TFRC].
* GSTEN00015046G001 [TFRC]/GSTEN00025484G001 [TFRC] activates GSTEN00007997G001 [TFR2].
* Fe3+ binds GSTEN00028369G001 [TF].
* GSTEN00023835G001 [RGMA]/GSTEN00020114G001 [RGMA]/GSTEN00028654G001 [RGMB] binds GSTEN00034592G001 [BMPR1A] group.
* GSTEN00032865G001 [SMAD1] group activates GSTEN00017220G001 [SMAD4]/GSTEN00004746G001 [SMAD4]/GSTEN00008799G001 [SMAD4].
* GSTEN00031577G001 [GREM]/GSTEN00032385G001 [GREM] inhibits GSTEN00020275G001 [BMP2] group (GSTEN00014809G001 [BMP2], GSTEN00020275G001 [BMP2], GSTEN00007099G001 [BMP2], GSTEN00031991G001 [BMP4], GSTEN00030685G001 [BMP5], GSTEN00000631G001 [BMP7], GSTEN00023714G001 [BMP7], GSTEN00013636G001 [BMP7], GSTEN00013441G001 [BMP8], GSTEN00004000G001 [GDF5], GSTEN00013233G001 [GDF6]).
* GSTEN00020275G001 [BMP2] group activates GSTEN00024860G001 [BMPR2].
* GSTEN00026715G001 [CHRD] inhibits GSTEN00020275G001 [BMP2] group.
* GSTEN00024023G001 [NOG] inhibits GSTEN00020275G001 [BMP2] group.
* GSTEN00016566G001 [BAMBI] inhibits GSTEN00034592G001 [BMPR1A] group.
* The complex of GSTEN00017220G001 [SMAD4]/GSTEN00004746G001 [SMAD4]/GSTEN00008799G001 [SMAD4] + GSTEN00032865G001 [SMAD1] group induces expression of GSTEN00014034G001 [ID1]/GSTEN00032174G001 [ID2].
* GSTEN00028566G001 [ERK]/GSTEN00021811G001 [ERK] inhibits GSTEN00032865G001 [SMAD1] group and GSTEN00021584G001 [SMAD2].
* GSTEN00021584G001 [SMAD2] activates GSTEN00017220G001 [SMAD4]/GSTEN00004746G001 [SMAD4]/GSTEN00008799G001 [SMAD4].
* GSTEN00020802G001 [DCN] inhibits GSTEN00035186G001 [TGFB1] group (GSTEN00035186G001 [TGFB1], GSTEN00011872G001 [TGFB2], GSTEN00031190G001 [TGFB2], GSTEN00032323G001 [TGFB3], GSTEN00030322G001 [TGFB3]).
* GSTEN00035186G001 [TGFB1] group activates GSTEN00012314G001 [TGFBR2]/GSTEN00025846G001 [TGFBR2]/GSTEN00035878G001 [TGFBR2].
* GSTEN00012314G001 [TGFBR2]/GSTEN00025846G001 [TGFBR2]/GSTEN00035878G001 [TGFBR2] activates GSTEN00002215G001 [RHOA] group (GSTEN00002215G001 [RHOA], GSTEN00011459G001 [RHOA], GSTEN00027973G001 [RHOA], GSTEN00027366G001 [RHOA]) and GSTEN00005281G001 [PPP2R1] group (GSTEN00005281G001 [PPP2R1], GSTEN00034910G001 [PPP2C], GSTEN00004657G001 [PPP2C], GSTEN00029892G001 [PPP2C]).
* GSTEN00005281G001 [PPP2R1] group activates GSTEN00033024G001 [RPS6KB]/GSTEN00005029G001 [RPS6KB]/GSTEN00021904G001 [RPS6KB] by dephosphorylation.
* GSTEN00002215G001 [RHOA] group activates GSTEN00016121G001 [ROCK1].
* GSTEN00016566G001 [BAMBI] inhibits GSTEN00000177G001 [TGFBR1]/GSTEN00000178G001 [TGFBR1]/GSTEN00035077G001 [TGFBR1].
* GSTEN00000177G001 [TGFBR1]/GSTEN00000178G001 [TGFBR1]/GSTEN00035077G001 [TGFBR1] activates GSTEN00021584G001 [SMAD2] by phosphorylation.
* GSTEN00018098G001 [SMAD6]/GSTEN00016030G001 [SMAD6]/GSTEN00034726G001 [SMAD7] inhibits GSTEN00021584G001 [SMAD2] and GSTEN00032865G001 [SMAD1] group.
* GSTEN00018098G001 [SMAD6]/GSTEN00016030G001 [SMAD6]/GSTEN00034726G001 [SMAD7] binds GSTEN00012269G001 [SMURF] group (GSTEN00012269G001 [SMURF], GSTEN00026632G001 [SMURF], GSTEN00007436G001 [SMURF], GSTEN00026343G001 [SMURF]).
* GSTEN00012269G001 [SMURF] group inhibits the complex of GSTEN00012314G001 [TGFBR2]/GSTEN00025846G001 [TGFBR2]/GSTEN00035878G001 [TGFBR2] + GSTEN00000177G001 [TGFBR1]/GSTEN00000178G001 [TGFBR1]/GSTEN00035077G001 [TGFBR1].
* GSTEN00025323G001 [MADHIP]/GSTEN00012628G001 [MADHIP]/GSTEN00027659G001 [MADHIP] dissociates from GSTEN00021584G001 [SMAD2].
* The complex of GSTEN00017220G001 [SMAD4]/GSTEN00004746G001 [SMAD4]/GSTEN00008799G001 [SMAD4] + GSTEN00021584G001 [SMAD2] activates the complex of GSTEN00025964G001 [TFDP1] + GSTEN00001840G001 [E2F4_5]/GSTEN00016778G001 [E2F4_5]/GSTEN00009166G001 [E2F4_5] + GSTEN00012861G001 [RBL1].
* The complex of GSTEN00025964G001 [TFDP1] + GSTEN00001840G001 [E2F4_5]/GSTEN00016778G001 [E2F4_5]/GSTEN00009166G001 [E2F4_5] + GSTEN00012861G001 [RBL1] represses expression of GSTEN00031807G001 [MYC].
* GSTEN00031807G001 [MYC] inhibits GSTEN00033477G001 [CDKN2B].
* The complex of GSTEN00004655G001 [SKP1]/GSTEN00029891G001 [SKP1] + GSTEN00008999G001 [RBX1] inhibits GSTEN00021584G001 [SMAD2].
* GSTEN00027542G001 [SKI]/GSTEN00008683G001 [SKI] binds the complex of GSTEN00016242G001 [NCOR1] + GSTEN00027775G001 [SKIL] + GSTEN00031367G001 [HDAC1_2]/GSTEN00009146G001 [HDAC1_2]/GSTEN00017616G001 [HDAC1_2] + GSTEN00018138G001 [SIN3A]/GSTEN00007661G001 [SIN3A]/GSTEN00016076G001 [SIN3A].
* The complex of GSTEN00027542G001 [SKI]/GSTEN00008683G001 [SKI] + GSTEN00016242G001 [NCOR1] + GSTEN00027775G001 [SKIL] + GSTEN00031367G001 [HDAC1_2]/GSTEN00009146G001 [HDAC1_2]/GSTEN00017616G001 [HDAC1_2] + GSTEN00018138G001 [SIN3A]/GSTEN00007661G001 [SIN3A]/GSTEN00016076G001 [SIN3A] inhibits GSTEN00017220G001 [SMAD4]/GSTEN00004746G001 [SMAD4]/GSTEN00008799G001 [SMAD4].
* GSTEN00014014G001 [FMOD]/GSTEN00033241G001 [FMOD] inhibits GSTEN00035186G001 [TGFB1] group.
* GSTEN00027556G001 [EMP3]/GSTEN00013752G001 [EMP3] binds GSTEN00012314G001 [TGFBR2]/GSTEN00025846G001 [TGFBR2]/GSTEN00035878G001 [TGFBR2].
* GSTEN00019468G001 [LRRC32]/GSTEN00017091G001 [LRRC32] activates GSTEN00035186G001 [TGFB1] group by binding.
* GSTEN00023975G001 [TGIF1]/GSTEN00034635G001 [TGIF2] inhibits GSTEN00021584G001 [SMAD2].
* The complex of GSTEN00013587G001 [SP1] + GSTEN00024248G001 [EP300] group (GSTEN00024248G001 [EP300], GSTEN00013510G001 [EP300], GSTEN00026318G001 [EP300], GSTEN00011900G001 [EP300]) induces expression of GSTEN00033477G001 [CDKN2B].
* GSTEN00029600G001 [FST] inhibits GSTEN00025320G001 [INHBA]/GSTEN00026445G001 [INHBA]/GSTEN00019412G001 [INHBB].
* GSTEN00025320G001 [INHBA]/GSTEN00026445G001 [INHBA]/GSTEN00019412G001 [INHBB] activates GSTEN00031859G001 [ACVR2B].
* GSTEN00025320G001 [INHBA]/GSTEN00026445G001 [INHBA]/GSTEN00019412G001 [INHBB] inhibits GSTEN00035186G001 [TGFB1] group and GSTEN00029468G001 [NODAL]/GSTEN00024777G001 [NODAL]/GSTEN00010126G001 [NODAL].
* GSTEN00029468G001 [NODAL]/GSTEN00024777G001 [NODAL]/GSTEN00010126G001 [NODAL] activates GSTEN00031859G001 [ACVR2B].
* GSTEN00018477G001 [LEFTY] inhibits GSTEN00035186G001 [TGFB1] group and GSTEN00029468G001 [NODAL]/GSTEN00024777G001 [NODAL]/GSTEN00010126G001 [NODAL].
* GSTEN00016566G001 [BAMBI] inhibits GSTEN00000089G001 [ACVR1] group (GSTEN00000089G001 [ACVR1], GSTEN00002127G001 [ACVR1], GSTEN00030564G001 [ACVR1], GSTEN00027258G001 [ACVR1B], GSTEN00028084G001 [ACVR1B]).
* GSTEN00000089G001 [ACVR1] group activates GSTEN00021584G001 [SMAD2] by phosphorylation.
* GSTEN00027258G001 [ACVR1B]/GSTEN00028084G001 [ACVR1B]/GSTEN00030563G001 [ACVR1C] activates GSTEN00021584G001 [SMAD2] by phosphorylation.
* The complex of GSTEN00017220G001 [SMAD4]/GSTEN00004746G001 [SMAD4]/GSTEN00008799G001 [SMAD4] + GSTEN00021584G001 [SMAD2] induces expression of GSTEN00024400G001 [PITX2].

Genes
* GSTEN00026715G001: unnamed protein product [K04657]
* GSTEN00024023G001: unnamed protein product [K04658]
* GSTEN00031577G001: unnamed protein product [K23318]
* GSTEN00032385G001: unnamed protein product [K23318]
* GSTEN00032374G001: unnamed protein product [K16857]
* GSTEN00022976G001: unnamed protein product [K16857]
* GSTEN00020802G001: unnamed protein product [K04660]
* GSTEN00014014G001: unnamed protein product [K08121]
* GSTEN00033241G001: unnamed protein product [K08121]
* GSTEN00018477G001: unnamed protein product [K04668]
* GSTEN00029600G001: unnamed protein product [K04661]
* GSTEN00014809G001: unnamed protein product [K21283]
* GSTEN00020275G001: unnamed protein product [K21283]
* GSTEN00007099G001: unnamed protein product [K21283]
* GSTEN00031991G001: unnamed protein product [K04662]
* GSTEN00019412G001: unnamed protein product [K22687]
* GSTEN00028369G001: unnamed protein product [K14736]
* GSTEN00030685G001: unnamed protein product [K04663]
* GSTEN00000631G001: unnamed protein product [K16621]
* GSTEN00023714G001: unnamed protein product [K16621]
* GSTEN00013636G001: unnamed protein product [K16621]
* GSTEN00013441G001: unnamed protein product [K16622]
* GSTEN00004000G001: unnamed protein product [K04664]
* GSTEN00013233G001: unnamed protein product [K20012]
* GSTEN00033058G001: unnamed protein product [K23377]
* GSTEN00018079G001: unnamed protein product [K06825]
* GSTEN00035186G001: unnamed protein product [K13375]
* GSTEN00011872G001: unnamed protein product [K13376]
* GSTEN00031190G001: unnamed protein product [K13376]
* GSTEN00032323G001: unnamed protein product [K13377]
* GSTEN00030322G001: unnamed protein product [K13377]
* GSTEN00025320G001: unnamed protein product [K04667]
* GSTEN00026445G001: unnamed protein product [K04667]
* GSTEN00029468G001: unnamed protein product [K04666]
* GSTEN00024777G001: unnamed protein product [K04666]
* GSTEN00010126G001: unnamed protein product [K04666]
* GSTEN00034592G001: unnamed protein product [K04673; EC 2.7.11.30]
* GSTEN00017232G001: unnamed protein product [K13578; EC 2.7.11.30]
* GSTEN00029389G001: unnamed protein product [K13578; EC 2.7.11.30]
* GSTEN00000089G001: unnamed protein product [K04675; EC 2.7.11.30]
* GSTEN00002127G001: unnamed protein product [K04675; EC 2.7.11.30]
* GSTEN00030564G001: unnamed protein product [K04675; EC 2.7.11.30]
* GSTEN00024860G001: unnamed protein product [K04671; EC 2.7.11.30]
* GSTEN00018147G001: unnamed protein product [K06766]
* GSTEN00007997G001: unnamed protein product [K23910]
* GSTEN00015046G001: unnamed protein product [K06503]
* GSTEN00025484G001: unnamed protein product [K06503]
* GSTEN00023835G001: unnamed protein product [K23096]
* GSTEN00020114G001: unnamed protein product [K23096]
* GSTEN00028654G001: unnamed protein product [K06847]
* GSTEN00000177G001: unnamed protein product [K04674; EC 2.7.11.30]
* GSTEN00000178G001: unnamed protein product [K04674; EC 2.7.11.30]
* GSTEN00035077G001: unnamed protein product [K04674; EC 2.7.11.30]
* GSTEN00012314G001: unnamed protein product [K04388; EC 2.7.11.30]
* GSTEN00025846G001: unnamed protein product [K04388; EC 2.7.11.30]
* GSTEN00035878G001: unnamed protein product [K04388; EC 2.7.11.30]
* GSTEN00027556G001: unnamed protein product [K26257]
* GSTEN00013752G001: unnamed protein product [K26257]
* GSTEN00019468G001: unnamed protein product [K26316]
* GSTEN00017091G001: unnamed protein product [K26316]
* GSTEN00027258G001: unnamed protein product [K13567; EC 2.7.11.30]
* GSTEN00028084G001: unnamed protein product [K13567; EC 2.7.11.30]
* GSTEN00031859G001: unnamed protein product [K13596; EC 2.7.11.30]
* GSTEN00030563G001: unnamed protein product [K13568; EC 2.7.11.30]
* GSTEN00016566G001: unnamed protein product [K10162]
* GSTEN00032865G001: unnamed protein product [K04676]
* GSTEN00005726G001: unnamed protein product [K16790]
* GSTEN00002259G001: unnamed protein product [K16791]
* GSTEN00018869G001: unnamed protein product [K16791]
* GSTEN00021584G001: unnamed protein product [K04500]
* GSTEN00017220G001: unnamed protein product [K04501]
* GSTEN00004746G001: unnamed protein product [K04501]
* GSTEN00008799G001: unnamed protein product [K04501]
* GSTEN00018098G001: unnamed protein product [K04677]
* GSTEN00016030G001: unnamed protein product [K04677]
* GSTEN00034726G001: unnamed protein product [K19631]
* GSTEN00012269G001: unnamed protein product [K04678; EC 2.3.2.26]
* GSTEN00026632G001: unnamed protein product [K04678; EC 2.3.2.26]
* GSTEN00007436G001: unnamed protein product [K04678; EC 2.3.2.26]
* GSTEN00026343G001: unnamed protein product [K04678; EC 2.3.2.26]
* GSTEN00025323G001: unnamed protein product [K04679]
* GSTEN00012628G001: unnamed protein product [K04679]
* GSTEN00027659G001: unnamed protein product [K04679]
* GSTEN00008999G001: unnamed protein product [K03868; EC 2.3.2.32]
* GSTEN00004655G001: unnamed protein product [K03094]
* GSTEN00029891G001: unnamed protein product [K03094]
* GSTEN00028566G001: unnamed protein product [K04371; EC 2.7.11.24]
* GSTEN00021811G001: unnamed protein product [K04371; EC 2.7.11.24]
* GSTEN00002215G001: unnamed protein product [K04513]
* GSTEN00011459G001: unnamed protein product [K04513]
* GSTEN00027973G001: unnamed protein product [K04513]
* GSTEN00027366G001: unnamed protein product [K04513]
* GSTEN00016121G001: unnamed protein product [K04514; EC 2.7.11.39]
* GSTEN00005281G001: unnamed protein product [K03456]
* GSTEN00034910G001: unnamed protein product [K04382; EC 3.1.3.16]
* GSTEN00004657G001: unnamed protein product [K04382; EC 3.1.3.16]
* GSTEN00029892G001: unnamed protein product [K04382; EC 3.1.3.16]
* GSTEN00033024G001: unnamed protein product [K04688; EC 2.7.11.1]
* GSTEN00005029G001: unnamed protein product [K04688; EC 2.7.11.1]
* GSTEN00021904G001: unnamed protein product [K04688; EC 2.7.11.1]
* GSTEN00028755G001: unnamed protein product [K23106]
* GSTEN00028756G001: unnamed protein product [K23106]
* GSTEN00014034G001: unnamed protein product [K04680]
* GSTEN00032174G001: unnamed protein product [K17693]
* GSTEN00012861G001: unnamed protein product [K04681]
* GSTEN00001840G001: unnamed protein product [K04682]
* GSTEN00016778G001: unnamed protein product [K04682]
* GSTEN00009166G001: unnamed protein product [K04682]
* GSTEN00025964G001: unnamed protein product [K04683]
* GSTEN00024248G001: unnamed protein product [K04498; EC 2.3.1.48]
* GSTEN00013510G001: unnamed protein product [K04498; EC 2.3.1.48]
* GSTEN00026318G001: unnamed protein product [K04498; EC 2.3.1.48]
* GSTEN00011900G001: unnamed protein product [K04498; EC 2.3.1.48]
* GSTEN00013587G001: unnamed protein product [K04684]
* GSTEN00027775G001: unnamed protein product [K18499]
* GSTEN00027542G001: unnamed protein product [K26503]
* GSTEN00008683G001: unnamed protein product [K26503]
* GSTEN00018138G001: unnamed protein product [K11644]
* GSTEN00007661G001: unnamed protein product [K11644]
* GSTEN00016076G001: unnamed protein product [K11644]
* GSTEN00031367G001: unnamed protein product [K06067; EC 3.5.1.98]
* GSTEN00009146G001: unnamed protein product [K06067; EC 3.5.1.98]
* GSTEN00017616G001: unnamed protein product [K06067; EC 3.5.1.98]
* GSTEN00016242G001: unnamed protein product [K04650]
* GSTEN00023975G001: unnamed protein product [K19383]
* GSTEN00034635G001: unnamed protein product [K19553]
* GSTEN00031807G001: unnamed protein product [K04377]
* GSTEN00033477G001: unnamed protein product [K04685]
* GSTEN00024400G001: unnamed protein product [K04686]

Compounds on the reference map, across all species
Fe3+

Related pathways
* MAPK signaling pathway; Cell cycle; Ubiquitin mediated proteolysis; Apoptosis
